(S)-allantoin degradation in Streptomyces paromomycinus

Class: Nitrogen metabolism. Proteins placed by automatic annotation (unreviewed entries).

Sub-pathway: (S)-ureidoglycolate from allantoate (aminidohydrolase route)
Step 1 of 1: allantoicase (EC 3.5.3.4). Genes: alc (GKJPGBOP_05512, A0A401W8X7)
  allantoate + H2O = (S)-ureidoglycolate + urea [RHEA:11016]
